G3V6E4
Organism: Rattus norvegicus (translated from human by orthology)
Evidence: text mining, prediction, high-throughput screens or automatic expansion of pathway diagrams; not curated as such by hand
Identifier: G3V6E4

Text-mined or predicted regulation:
- Transcription factors without a cited paper, each regulates transcription of G3V6E4: A0A8I5ZMQ8, A6IHU9, Foxa1, Zfp263 [PAZAR, DoRothEA confidence D]; Nr2c2 [JASPAR, ReMap, DoRothEA confidence C]; Snapc4 [ReMap, DoRothEA confidence D]